Pyrimidine metabolism in unclassified Lachnoclostridium (metagenomic species pangenome msp_0233)
Subsystem of Gut microbiome atlas model msp_0233, a genome-scale metabolic model of unclassified Lachnoclostridium (metagenomic species pangenome msp_0233). It holds 47 reactions.
The model file names no subsystems; reactions are grouped by the subsystem or pathway that their identifiers have in BiGG, VMH, KEGG or MetaCyc, so a group may be only a fragment of its pathway.

1. rxn00107, EC 2.7.4.6
   ATP + 2'-Deoxy-5-hydroxymethylcytidine-5'-diphosphate <=> ADP + 2'-Deoxy-5-hydroxymethylcytidine-5'-triphosphate  (cytosol)

2. ATP:nucleoside-diphosphate phosphatransferase, EC 2.7.4.6
   ATP + UDP <=> ADP + UTP  (cytosol)

3. UTP:cytidine 5'-phosphotransferase, EC 2.7.1.48
   UTP + Cytidine => UDP + CMP  (cytosol)

4. UTP:ammonia ligase(ADP-forming), EC 6.3.4.2
   ATP + NH3 + UTP <=> ADP + Phosphate + CTP + 2 H+  (cytosol)

5. CTP pyrophosphohydrolase, EC 3.6.1.8
   H2O + CTP => PPi + CMP  (cytosol)

6. ATP:nucleoside-diphosphate phosphatransferase, EC 2.7.4.6
   ATP + CDP <=> ADP + CTP  (cytosol)

7. UTP:ammonia ligase(ADP-forming), EC 6.3.4.2
   H2O + ATP + L-Glutamine + UTP => ADP + Phosphate + L-Glutamate + CTP + 2 H+  (cytosol)

8. Uridine triphosphate pyrophosphohydrolase, EC 3.6.1.8, 3.6.1.19
   H2O + UTP => PPi + UMP  (cytosol)

9. ATP:nucleoside-phosphate phosphotransferase, EC 2.7.4.4, 2.7.4.14, 2.7.4.22, 2.7.4.-
   ATP + UMP <=> ADP + UDP  (cytosol)

10. Uridine 5'-monophosphate phosphohydrolase, EC 3.1.3.5, 3.1.3.5
   H2O + UMP => Phosphate + H+ + Uridine  (cytosol)

11. ATP:uridine 5'-phosphotransferase, EC 2.7.1.48
   ATP + Uridine => ADP + UMP  (cytosol)

12. Orotidine-5'-phosphate carboxy-lyase, EC 4.1.1.23
   H+ + Orotidylic acid <=> CO2 + UMP  (cytosol)

13. UTP:uridine 5'-phosphotransferase, EC 2.7.1.48
   UTP + Uridine => UDP + UMP  (cytosol)

14. GTP:uridine 5'-phosphotransferase, EC 2.7.1.48
   GTP + Uridine => GDP + UMP  (cytosol)

15. ITP:uridine 5'-phosphotransferase, EC 2.7.1.48
   ITP + Uridine => IDP + UMP  (cytosol)

16. Uridine:orthophosphate ribosyltransferase, EC 2.4.2.2, 2.4.2.3
   Phosphate + H+ + Uridine <=> Uracil + Ribose 1-phosphate  (cytosol)

17. UMP:pyrophosphate phosphoribosyltransferase, EC 2.4.2.9
   Uracil + PRPP => PPi + UMP  (cytosol)

18. deoxyuridine:orthophosphate 2-deoxy-D-ribosyltransferase, EC 2.4.2.1, 2.4.2.4, 2.4.2.23, 2.4.2.2
   Phosphate + H+ + Deoxyuridine <=> Uracil + deoxyribose-1-phosphate  (cytosol)

19. dGTP:uridine 5'-phosphotransferase, EC 2.7.1.48
   dGTP + Uridine => UMP + dGDP  (cytosol)

20. dUTP:uridine 5'-phosphotransferase, EC 2.7.1.48
   Uridine + dUTP => UMP + dUDP  (cytosol)

21. ATP:nucleoside-diphosphate phosphatransferase, EC 2.7.4.6
   ATP + dUDP <=> ADP + dUTP  (cytosol)

22. dUTP nucleotidohydrolase, EC 3.6.1.19, 3.6.1.23
   H2O + dUTP => PPi + dUMP  (cytosol)

23. 5'-nucleotidase (dUMP), EC 3.1.3.5, 3.1.3.5
   H2O + dUMP => Phosphate + H+ + Deoxyuridine  (cytosol)

24. ATP:deoxyuridine 5'-phosphotransferase, EC 2.7.1.21
   ATP + Deoxyuridine => ADP + dUMP  (cytosol)

25. dUTP:cytidine 5'-phosphotransferase, EC 2.7.1.48
   dUTP + Cytidine => CMP + dUDP  (cytosol)

26. Ribonucleotide reductase: UTP, EC 1.17.4.2
   UTP + trdrd => H2O + dUTP + trdox  (cytosol)

27. UDPglucose pyrophosphohydrolase, EC 3.6.1.8, 3.6.1.9, 3.6.1.45
   H2O + UDP-glucose => Glucose-1-phosphate + UMP  (cytosol)

28. Cytidine-5'-monophosphate phosphoribo(deoxyribo)hydrolase, EC 3.2.2.10
   H2O + CMP <=> ribose-5-phosphate + Cytosine  (cytosol)

29. Cytidine-5'-monophosphate phosphohydrolase, EC 3.1.3.5, 3.1.3.5
   H2O + CMP => Phosphate + H+ + Cytidine  (cytosol)

30. ATP:cytidine 5'-phosphotransferase, EC 2.7.1.48
   ATP + Cytidine => ADP + CMP  (cytosol)

31. GTP:cytidine 5'-phosphotransferase, EC 2.7.1.48
   GTP + Cytidine => GDP + CMP  (cytosol)

32. ITP:cytidine 5'-phosphotransferase, EC 2.7.1.48
   ITP + Cytidine => CMP + IDP  (cytosol)

33. Cytidine aminohydrolase, EC 3.5.4.5
   H2O + H+ + Cytidine => NH3 + Uridine  (cytosol)

34. dGTP:cytidine 5'-phosphotransferase, EC 2.7.1.48
   dGTP + Cytidine => CMP + dGDP  (cytosol)

35. ATP:CMP phosphotransferase, EC 2.7.4.14
   ATP + CMP <=> ADP + CDP  (cytosol)

36. Carbon-dioxide:L-glutamine amido-ligase (ADP-forming,, EC 6.3.5.5
   H2O + 2 ATP + L-Glutamine + H2CO3 => 2 ADP + Phosphate + L-Glutamate + H+ + Carbamoylphosphate  (cytosol)

37. Carbamoyl-phosphate:L-aspartate carbamoyltransferase, EC 2.1.3.2
   L-Aspartate + Carbamoylphosphate => Phosphate + 2 H+ + N-Carbamoyl-L-aspartate  (cytosol)

38. (S)-Dihydroorotate amidohydrolase, EC 3.5.2.3
   H2O + S-Dihydroorotate <=> H+ + N-Carbamoyl-L-aspartate  (cytosol)

39. (S)-Dihydroorotate:(acceptor) oxidoreductase, EC 1.3.1.14, 1.3.99.11, 1.3.3.2
   NADH + H+ + Orotate => NAD + S-Dihydroorotate  (cytosol)

40. Orotidine-5'-phosphate:pyrophosphate phosphoribosyltransferase, EC 2.4.2.10
   PRPP + Orotate => PPi + Orotidylic acid  (cytosol)

41. ATP:dTMP phosphotransferase, EC 2.7.4.12, 2.7.4.9
   ATP + dTMP <=> ADP + dTDP  (cytosol)

42. 5,6-Dihydrouracil amidohydrolase, EC 3.5.2.2
   H2O + Hydrouracil => H+ + 3-Ureidopropanoate  (cytosol)

43. N-Carbamoyl-beta-alanine amidohydrolase, EC 3.5.1.6
   H2O + 2 H+ + 3-Ureidopropanoate => CO2 + NH3 + beta-Alanine  (cytosol)

44. Deoxycytidine aminohydrolase, EC 3.5.4.14, 3.5.4.5
   H2O + H+ + Deoxycytidine => NH3 + Deoxyuridine  (cytosol)

45. 5,6-Dihydrothymine amidohydrolase, EC 3.5.2.2
   H2O + Dihydrothymine => H+ + 3-Ureidoisobutyrate  (cytosol)

46. 3-Ureidoisobutyrate amidohydrolase, EC 3.5.1.6
   H2O + 2 H+ + 3-Ureidoisobutyrate => CO2 + NH3 + 3-Aminoisobutanoate  (cytosol)

47. TRDR, EC 1.6.4.5, 1.8.1.9
   NADP + trdrd => NADPH + H+ + trdox  (cytosol)